GMP biosynthesis in Yersinia thracica

Class: Purine metabolism. Proteins placed by automatic annotation (unreviewed entries).

Sub-pathway: GMP from XMP (L-Gln route)
Step 1 of 1: GMP synthase (glutamine-hydrolyzing) (EC 6.3.5.2). Genes: guaA (ERS008472_03360, A0A0T9QJQ8)
  XMP + L-glutamine + ATP + H2O = GMP + L-glutamate + AMP + diphosphate + 2 H(+) [RHEA:11680]
